Organism: Mus musculus (translated from human by orthology)

Regulation collected from pathway and interaction resources:
1. Prkcd (Protein kinase C delta type) inhibits [this gene product] [PhosphoSite, SIGNOR, iPTMnet; PMID 19635817, 29121962]
2. Signalling regulators without a cited paper, each acts on [this gene product]: Prkca [PhosphoSite, iPTMnet]
3. Mitf (Microphthalmia-associated transcription factor) induces transcription of [this gene product] [ExTRI, GEREDB, NTNU.Curated, PAZAR, SIGNOR, TFactS, TRRUST, DoRothEA confidence A; PMID 14982938, 17085443, 18849347, 19067971, 1999537, 20530484]
4. Otx2 induces transcription of [this gene product] [ExTRI, NTNU.Curated, SIGNOR, TRRUST, DoRothEA confidence D; PMID 18849347, 20530484]
5. Ar (Androgen receptor) regulates transcription of [this gene product] [HTRIdb; PMID 20610535]
6. Crx (Cone-rod homeobox protein) induces transcription of [this gene product] [ExTRI, SIGNOR, TRRUST, DoRothEA confidence D; PMID 18849347]
7. E2f4 (Transcription factor E2F4) regulates transcription of [this gene product] [HTRIdb; PMID 17531812]
8. Otx1 (Homeobox protein OTX1) induces transcription of [this gene product] [SIGNOR, TRRUST, DoRothEA confidence D; PMID 18849347]
9. Sox10 (Transcription factor SOX-10) induces transcription of [this gene product] [ExTRI, NTNU.Curated; PMID 20530484]
10. Sox8 (Transcription factor SOX-8) induces transcription of [this gene product] [NTNU.Curated; PMID 20530484]
11. Sox9 (Transcription factor SOX-9) induces transcription of [this gene product] [ExTRI, GEREDB, NTNU.Curated, Pavlidis2021, SIGNOR, TRRUST, DoRothEA confidence D; PMID 20530484]
12. Tfe3 (Transcription factor E3) induces transcription of [this gene product] [ExTRI, NTNU.Curated; PMID 17085443]
13. Tfeb induces transcription of [this gene product] [ExTRI, NTNU.Curated; PMID 17085443]
14. Phosphorylation at Ser358 by Prkcd [PhosphoSite, SIGNOR; PMID 19635817]; Prkca [PhosphoSite]
15. Binding partners, no direction known: [this gene product] [HINT, Lit-BM-17; PMID 19372599, 35789156]

Target: Best1
Identifier: O88870
Protein name: Bestrophin-1